Organism: Nocardia huaxiensis. Proteins placed by automatic annotation (unreviewed entries).

Sub-pathway: D-glyceraldehyde 3-phosphate and glycerone phosphate from D-glucose
Step 2 of 4: glucose-6-phosphate isomerase (EC 5.3.1.9). Genes: pgi (H0264_09600, A0A7D6VGS9)
  alpha-D-glucose 6-phosphate = beta-D-fructose 6-phosphate [RHEA:11816]
Step 3 of 4: 6-phosphofructokinase (EC 2.7.1.11); tagatose-6-phosphate kinase (EC 2.7.1.144). Genes: pfkA (H0264_33315, A0A7D6VB46)
  beta-D-fructose 6-phosphate + ATP = beta-D-fructose 1,6-bisphosphate + ADP + H(+) [RHEA:16109]
  D-tagatofuranose 6-phosphate + ATP = D-tagatofuranose 1,6-bisphosphate + ADP + H(+) [RHEA:12420]
Step 4 of 4: fructose-bisphosphate aldolase (EC 4.1.2.13). Genes: fbaA (H0264_37785, A0A7D6VC72)
  beta-D-fructose 1,6-bisphosphate = D-glyceraldehyde 3-phosphate + dihydroxyacetone phosphate [RHEA:14729]

Sub-pathway: D-glyceraldehyde 3-phosphate from glycerone phosphate
Step 1 of 1: triose-phosphate isomerase (EC 5.3.1.1). Genes: tpiA (H0264_27375, A0A7D6VCI6)
  D-glyceraldehyde 3-phosphate = dihydroxyacetone phosphate [RHEA:18585]

Sub-pathway: pyruvate from D-glyceraldehyde 3-phosphate
Step 2 of 5: phosphoglycerate kinase (EC 2.7.2.3). Genes: pgk (H0264_27380, A0A7D6VFN2)
  (2R)-3-phosphoglycerate + ATP = (2R)-3-phospho-glyceroyl phosphate + ADP [RHEA:14801]
Step 3 of 5: phosphoglycerate mutase (2,3-diphosphoglycerate-dependent) (EC 5.4.2.11); phosphoglycerate mutase (2,3-diphosphoglycerate-independent) (EC 5.4.2.12). Genes: gpmA (H0264_08255, A0A7D6ZJN7)
  (2R)-2-phosphoglycerate = (2R)-3-phosphoglycerate [RHEA:15901]
Step 4 of 5: phosphopyruvate hydratase (EC 4.2.1.11). Genes: eno (H0264_10370, A0A7D6ZFS7)
  (2R)-2-phosphoglycerate = phosphoenolpyruvate + H2O [RHEA:10164]
Step 5 of 5: pyruvate kinase (EC 2.7.1.40). Genes: pyk (H0264_17255, A0A7D6ZLX5)
  pyruvate + ATP = phosphoenolpyruvate + ADP + H(+) [RHEA:18157]

Pathway: glycolysis (carbohydrate degradation) in Nocardia huaxiensis.
